# Ether lipid metabolism - Zootermopsis nevadensis (dampwood termite)
KEGG pathway zne00565
Organism: Zootermopsis nevadensis (dampwood termite) (Eukaryotes > Animals > Insects > other Insecta)
Genes are placed on KEGG's reference pathway by orthology. The organism may not use every step.
Class: Metabolism > Lipid metabolism

[Reactions]
* O-1-Alk-1-enyl-2-acyl-sn-glycero-3-phosphoethanolamine => 1-(1-Alkenyl)-sn-glycero-3-phosphoethanolamine. O-1-Alk-1-enyl-2-acyl-sn-glycero-3-phosphoethanolamine + H2O <=> 1-(1-Alkenyl)-sn-glycero-3-phosphoethanolamine + Carboxylate (R07379, EC 3.1.1.4). Catalysed by secretory phospholipase A2: 110840654, 110841215, GXIVsPLA2 (110827796), 110840118, 110828521, 110828522, 110828524.
* 1-(1-Alkenyl)-sn-glycero-3-phosphoethanolamine => 1-(1-Alkenyl)-sn-glycero-3-phosphate. 1-(1-Alkenyl)-sn-glycero-3-phosphoethanolamine + H2O <=> 1-(1-Alkenyl)-sn-glycero-3-phosphate + Ethanolamine (R07388, EC 3.1.4.39). Catalysed by lysophospholipase D: 110840650.
* O-1-Alk-1-enyl-2-acyl-sn-glycero-3-phosphoethanolamine <=> 1-Alkenyl-2-acylglycerol. O-1-Alk-1-enyl-2-acyl-sn-glycero-3-phosphoethanolamine + CMP <=> 1-Alkenyl-2-acylglycerol + CDP-ethanolamine (R07384, EC 2.7.8.1). Catalysed by ethanolaminephosphotransferase: 110829165; choline/ethanolamine phosphotransferase: bbc (110826593).
* O-1-Alk-1-enyl-2-acyl-sn-glycero-3-phosphoethanolamine => 2-Acyl-1-(1-alkenyl)-sn-glycero-3-phosphate. O-1-Alk-1-enyl-2-acyl-sn-glycero-3-phosphoethanolamine + H2O <=> 2-Acyl-1-(1-alkenyl)-sn-glycero-3-phosphate + Ethanolamine (R07385, EC 3.1.4.4). Catalysed by phospholipase D1/2: Pld (110835596); phospholipase D3/4: 110837575.
* 1-Alkyl-2-acetyl-sn-glycerol => 2-Acetyl-1-alkyl-sn-glycero-3-phosphocholine. CDP-choline + 1-Alkyl-2-acetyl-sn-glycerol <=> CMP + 2-Acetyl-1-alkyl-sn-glycero-3-phosphocholine (R04321, EC 2.7.8.2). Catalysed by choline/ethanolamine phosphotransferase: bbc.
* 2-Acetyl-1-alkyl-sn-glycero-3-phosphocholine => 1-Organyl-2-lyso-sn-glycero-3-phosphocholine. 2-Acetyl-1-alkyl-sn-glycero-3-phosphocholine + H2O <=> 1-Organyl-2-lyso-sn-glycero-3-phosphocholine + Acetate (R04452, EC 3.1.1.47). Catalysed by platelet-activating factor acetylhydrolase: 110829093; platelet-activating factor acetylhydrolase IB subunit alpha: Lis-1 (110837241); platelet-activating factor acetylhydrolase IB subunit beta/gamma: Paf-AHalpha (110835375).
* 1-Organyl-2-lyso-sn-glycero-3-phosphocholine => 2-Acetyl-1-alkyl-sn-glycero-3-phosphocholine. Acetyl-CoA + 1-Organyl-2-lyso-sn-glycero-3-phosphocholine <=> CoA + 2-Acetyl-1-alkyl-sn-glycero-3-phosphocholine (R03437, EC 2.3.1.67). Catalysed by lysophosphatidylcholine acyltransferase / lyso-PAF acetyltransferase: LPCAT (110838403).
* 1-Organyl-2-lyso-sn-glycero-3-phosphocholine => 1-Radyl-2-acyl-sn-glycero-3-phosphocholine. Acyl-CoA + 1-Organyl-2-lyso-sn-glycero-3-phosphocholine <=> CoA + 1-Radyl-2-acyl-sn-glycero-3-phosphocholine (R03438, EC 2.3.1.23). Catalysed by lysophosphatidylcholine acyltransferase / lyso-PAF acetyltransferase: LPCAT.
* 1-Radyl-2-acyl-sn-glycero-3-phosphocholine => 1-Organyl-2-lyso-sn-glycero-3-phosphocholine. 1-Radyl-2-acyl-sn-glycero-3-phosphocholine + H2O <=> 1-Organyl-2-lyso-sn-glycero-3-phosphocholine + Carboxylate (R07387, EC 3.1.1.4). Catalysed by secretory phospholipase A2: 110840654, 110841215, GXIVsPLA2, 110840118, 110828521, 110828522, 110828524.
* 2-Acyl-1-alkyl-sn-glycero-3-phosphate => 1-Alkyl-2-acylglycerol. 2-Acyl-1-alkyl-sn-glycero-3-phosphate + H2O <=> 1-Alkyl-2-acylglycerol + Orthophosphate (R04162, EC 3.1.3.4). Catalysed by phospholipid phosphatase: wun (110839064), 110831444.
* 1-Alkyl-2-acylglycerol => 1-Alkyl-2-acylglycerophosphoethanolamine. CDP-ethanolamine + 1-Alkyl-2-acylglycerol <=> CMP + 1-Alkyl-2-acylglycerophosphoethanolamine (R06364, EC 2.7.8.1). Catalysed by ethanolaminephosphotransferase: 110829165; choline/ethanolamine phosphotransferase: bbc.
* 1-Alkyl-2-acylglycerophosphoethanolamine => O-1-Alk-1-enyl-2-acyl-sn-glycero-3-phosphoethanolamine. 1-Alkyl-2-acylglycerophosphoethanolamine + 2 Ferrocytochrome b5 + Oxygen + 2 H+ <=> O-1-Alk-1-enyl-2-acyl-sn-glycero-3-phosphoethanolamine + 2 Ferricytochrome b5 + 2 H2O (R04571, EC 1.14.19.77). Catalysed by plasmanylethanolamine desaturase: Kua (110837508).
* 1-Alkyl-2-acylglycerol => 1-Radyl-2-acyl-sn-glycero-3-phosphocholine. 1-Alkyl-2-acylglycerol + CDP-choline <=> 1-Radyl-2-acyl-sn-glycero-3-phosphocholine + CMP (R07389, EC 2.7.8.2). Catalysed by choline/ethanolamine phosphotransferase: bbc.
* Acylglycerone phosphate => O-Alkylglycerone phosphate. Acylglycerone phosphate + Long-chain alcohol <=> O-Alkylglycerone phosphate + Long-chain acid anion (R04311, EC 2.5.1.26). Catalysed by alkyldihydroxyacetonephosphate synthase: Agps (110826584).
